Phosphatidylserine biosynthesis in Daphnia hispanica

Class: Phospholipid metabolism. Proteins placed by automatic annotation (unreviewed entries).

Member: L-serine-phosphatidylethanolamine phosphatidyltransferase (EC 2.7.8.29). Genes: EOG090X05CZ (A0A4Y7M5D8)
  a 1,2-diacyl-sn-glycero-3-phosphoethanolamine + L-serine = a 1,2-diacyl-sn-glycero-3-phospho-L-serine + ethanolamine [RHEA:27606]
